MapMan bin: Coenzyme metabolism > chlorophyll metabolism > chlorophyll catabolism > 7-hydroxymethyl chlorophyll(ide) a reductase (HCAR)
Species: Coffea canephora
Database: MapMan bin assignment (PLAZA 5.0)
Identifier: 7.13.2.3
Parent bin: Coenzyme metabolism > chlorophyll metabolism > chlorophyll catabolism

Genes assigned to this bin (2):
- Cc03_g07000
- Cc03_g06790
